Thiamine diphosphate biosynthesis in Planktothrix tepida PCC 9214

Class: Cofactor biosynthesis. Proteins placed by automatic annotation (unreviewed entries).

Sub-pathway: thiamine phosphate from 4-amino-2-methyl-5-diphosphomethylpyrimidine and 4-methyl-5-(2-phosphoethyl)-thiazole
Step 1 of 1: thiamine phosphate synthase (EC 2.5.1.3). Genes: thiE (PL9214290670, A0A1J1LES9)
  2-(2-carboxy-4-methylthiazol-5-yl)ethyl phosphate + 4-amino-2-methyl-5-(diphosphooxymethyl)pyrimidine + 2 H(+) = thiamine phosphate + CO2 + diphosphate [RHEA:47848]
  4-methyl-5-(2-phosphooxyethyl)-thiazole + 4-amino-2-methyl-5-(diphosphooxymethyl)pyrimidine + H(+) = thiamine phosphate + diphosphate [RHEA:22328]
  2-[(2R,5Z)-2-carboxy-4-methylthiazol-5(2H)-ylidene]ethyl phosphate + 4-amino-2-methyl-5-(diphosphooxymethyl)pyrimidine + 2 H(+) = thiamine phosphate + CO2 + diphosphate [RHEA:47844]

Sub-pathway: thiamine diphosphate from thiamine phosphate
Step 1 of 1: thiamine-phosphate kinase (EC 2.7.4.16). Genes: thiL (PL9214520180, A0A1J1LQ02)
  thiamine phosphate + ATP = thiamine diphosphate + ADP [RHEA:15913]

Not placed at a step:
Member: glycine oxidase (EC 1.4.3.19). Genes: thiG (PL9214640260, A0A1J1LNW7)
  glycine + O2 + H2O = glyoxylate + H2O2 + NH4(+) [RHEA:11532]
Member: phosphomethylpyrimidine synthase (EC 4.1.99.17). Genes: thiC (PL9214430323, A0A1J1LIM2)
  5-amino-1-(5-phospho-beta-D-ribosyl)imidazole + S-adenosyl-L-methionine = 4-amino-2-methyl-5-(phosphooxymethyl)pyrimidine + CO + 5'-deoxyadenosine + formate + L-methionine + 3 H(+) [RHEA:24840]
Member: thiazole synthase (EC 2.8.1.10). Genes: thiG (PL9214500223, A0A1J1LKE4)
  [ThiS sulfur-carrier protein]-C-terminal-Gly-aminoethanethioate + 2-iminoacetate + 1-deoxy-D-xylulose 5-phosphate = [ThiS sulfur-carrier protein]-C-terminal Gly-Gly + 2-[(2R,5Z)-2-carboxy-4-methylthiazol-5(2H)-ylidene]ethyl phosphate + 2 H2O + H(+) [RHEA:26297]
